# RNA biosynthesis > DNA-dependent RNA polymerase (Pol) complexes > Pol I-V shared regulatory components > subunit 10

Organism: Oryza brachyantha
Source: MapMan bin assignment (PLAZA 5.0)

Genes assigned to this bin (2):
- OB12G14650
- LOC102713947 (DNA-directed RNA polymerase subunit 10-like protein)

Identifier: 15.1.6.8
Parent bin: RNA biosynthesis > DNA-dependent RNA polymerase (Pol) complexes > Pol I-V shared regulatory components
